# Polyketide sugar unit biosynthesis - Porphyromonas sp. oral taxon 275
KEGG pathway porp00523
Organism: Porphyromonas sp. oral taxon 275 (Prokaryotes > Bacteria > Bacteroidota > Porphyromonas)
Projected from a reference pathway through KEGG orthologs, so not all of it need apply to this organism.
Class: Metabolism > Metabolism of terpenoids and polyketides

## dTDP-L-Rha biosynthesis, Glc-1P => dTDP-L-Rha (module M00793, complete in this genome)
(1) D-Glucose 1-phosphate => dTDP-glucose. dTTP + D-Glucose 1-phosphate <=> Diphosphate + dTDP-glucose (R02328, EC 2.7.7.24). Catalysed by glucose-1-phosphate thymidylyltransferase: rfbA (J4862_02025).
(2) dTDP-glucose => dTDP-4-oxo-6-deoxy-D-glucose. dTDP-glucose <=> dTDP-4-oxo-6-deoxy-D-glucose + H2O (R06513, EC 4.2.1.46). Catalysed by dTDP-glucose 4,6-dehydratase: rfbB (J4862_02040).
(3) dTDP-4-oxo-6-deoxy-D-glucose <=> dTDP-4-dehydro-beta-L-rhamnose (R06514, EC 5.1.3.13). Catalysed by dTDP-4-dehydrorhamnose 3,5-epimerase: rfbC (J4862_02030).
(4) dTDP-4-dehydro-beta-L-rhamnose => dTDP-L-rhamnose. dTDP-L-rhamnose + NADP+ <=> dTDP-4-dehydro-beta-L-rhamnose + NADPH + H+ (R02777, EC 1.1.1.133). Catalysed by dTDP-4-dehydrorhamnose reductase: rfbD (J4862_02035).

## Modules complete in this genome
  dTDP-L-Rha biosynthesis, Glc-1P => dTDP-L-Rha (M00793)
